Malonyl-CoA biosynthesis in Desulfovibrio litoralis DSM 11393

Class: Lipid metabolism. Proteins placed by automatic annotation (unreviewed entries).

Sub-pathway: malonyl-CoA from acetyl-CoA
Step 1 of 1: acetyl-CoA carboxytransferase (EC 2.1.3.15). Genes: SAMN02745728_02143 (A0A1M7TK84)
  N(6)-carboxybiotinyl-L-lysyl-[protein] + acetyl-CoA = N(6)-biotinyl-L-lysyl-[protein] + malonyl-CoA [RHEA:54728]
